Organism: Sphingomonas jinjuensis. Proteins placed by automatic annotation (unreviewed entries).

Member: enoyl-[acyl-carrier-protein] reductase (NADH) (EC 1.3.1.9). Genes: GGQ80_002823 (A0A840FGV0)
  a 2,3-saturated acyl-[ACP] + NAD(+) = a (2E)-enoyl-[ACP] + NADH + H(+) [RHEA:10240]
Member: beta-ketoacyl-[acyl-carrier-protein] synthase III (EC 2.3.1.180). Genes: fabH (GGQ80_000034, A0A840FDQ2)
  malonyl-[ACP] + acetyl-CoA + H(+) = 3-oxobutanoyl-[ACP] + CO2 + CoA [RHEA:12080]
Member: 3-oxoacyl-[acyl-carrier-protein] reductase (EC 1.1.1.100). Genes: GGQ80_001050 (A0A840F970)
  a (3R)-hydroxyacyl-[ACP] + NADP(+) = a 3-oxoacyl-[ACP] + NADPH + H(+) [RHEA:17397]
Member: beta-ketoacyl-[acyl-carrier-protein] synthase I (EC 2.3.1.41); beta-ketoacyl-[acyl-carrier-protein] synthase II (EC 2.3.1.179). Genes: GGQ80_001047 (A0A840F5V4)
  a fatty acyl-[ACP] + malonyl-[ACP] + H(+) = a 3-oxoacyl-[ACP] + holo-[ACP] + CO2 [RHEA:22836]
  (9Z)-hexadecenoyl-[ACP] + malonyl-[ACP] + H(+) = 3-oxo-(11Z)-octadecenoyl-[ACP] + holo-[ACP] + CO2 [RHEA:55040]
Other members. Genes: acpP (GGQ80_001048, A0A840F5H4), GGQ80_001202 (A0A840F5W5)

Pathway: fatty acid biosynthesis (lipid metabolism) in Sphingomonas jinjuensis.
